Regulation of RUNX2 expression and activity

Organism: Xenopus tropicalis
Source: Reactome R-XTR-8939902

Inferred computationally, by protein orthology, from the curated human pathway; names of forms and residue numbers follow that pathway's proteins.

PMID: 15030764, 16751105, 16115867, 16901655, 10215629, 25260729, 12434156, 12000792, 26778333, 23403054, 16728642, 22422618, 12923053, 10911365, 21931630, 18541707, 10572046, 11857736, 12738770, 15703179, 12434152

Parent pathway: Transcriptional regulation by RUNX2

Steps, following the curated links (steps without a link are placed after those that make their inputs):

1. RUNX2 binds STUB1
STUB1 + RUNX2 -> RUNX2:STUB1
Location: cytosol
Where:
  RUNX2 = any of RUNX2-P1 (runx2), RUNX2-P2 (runx2)
  RUNX2:STUB1 = complex of STUB1, RUNX2
PMID: 18541707
Leads to: step 2

2. STUB1 polyubiquitinates RUNX2
RUNX2:STUB1 + 3 ubiquitin -> PolyUb-RUNX2 + STUB1
Location: cytosol
Enzyme or catalyst: RUNX2:STUB1, ubiquitin protein ligase activity (active unit: STUB1) (EC 2.3.2.-)
Where:
  ubiquitin = any of rps27a(1-76), ubc, uba52
  PolyUb-RUNX2 = any of PolyUb-RUNX2-P1 (runx2), PolyUb-RUNX2-P2 (runx2)
  PolyUb-RUNX2-P1 (runx2): with ubiquitinylated lysine
  PolyUb-RUNX2-P2 (runx2): with ubiquitinylated lysine
PMID: 18541707

3. 26S proteasome degrades PolyUb-RUNX2
PolyUb-RUNX2 -> 3 Ubiquitin
Location: nucleoplasm
Enzyme or catalyst: 26S proteasome, endopeptidase activity
Where:
  Ubiquitin = any of rps27a(1-76), ubc, uba52
  26S proteasome = complex of 19S regulatory particle, 20S core particle
  19S regulatory particle = complex of 19S RP base, 19S RP lid
  19S RP base = complex of PSMC4:PSMC5, PSMC3:PSMC6, Ghost homologue of ADRM1, PSMD1, PSMC2:PSMC1:PSMD2
  PSMC4:PSMC5 = complex of PSMC5, PSMC4
  PSMC3:PSMC6 = complex of PSMC6, PSMC3
  PSMC2:PSMC1:PSMD2 = complex of PSMC2:PSMC1, PSMD2
  PSMC2:PSMC1 = complex of PSMC2, PSMC1
  19S RP lid = complex of PSMD8, 19S RP lid particle 2
  19S RP lid particle 2 = complex of 19S RP Lid Module 1, 19S RP lid particle 3
  19S RP Lid Module 1 = complex of PSMD7:PSMD12:PSMD13:PSMD14, PSMD11
  PSMD7:PSMD12:PSMD13:PSMD14 = complex of PSMD7, PSMD13, PSMD14, PSMD12
  19S RP lid particle 3 = complex of PSMD6, Ghost homologue of SEM1, PSMD3
  20S core particle = complex of 2 20S CP inner ring, 2 20S CP outer ring
  20S CP inner ring = complex of Ghost homologue of PSMB3, Ghost homologue of PSMB5, PSMB2, Ghost homologue of PSMB7, PSMB1, Ghost homologue of PSMB6, Ghost homologue of PSMB4
  20S CP outer ring = complex of PSMA3, PSMA1, PSMA5, PSMA7, PSMA6, PSMA4, PSMA2
PMID: 26778333, 26091038

Members (30): psma1, psma2, psma3, psma4, psma5, psma6, psma7, psmb1, psmb2, psmc1, psmc2, psmc3, psmc4, psmc5, psmc6, psmd1, psmd11, psmd12, psmd13, psmd14, psmd2, psmd3, psmd6, psmd7, psmd8, rps27a, runx2, stub1, uba52, ubc